Organism: Streptomyces cellostaticus. Proteins placed by automatic annotation (unreviewed entries).

Member: glycerol-3-phosphate dehydrogenase [NAD(P)(+)] (EC 1.1.1.94); glycerol-3-phosphate dehydrogenase (NAD(+)) (EC 1.1.1.8). Genes: gpsA (AQI88_29250, A0A101NGU4)
  sn-glycerol 3-phosphate + NAD(+) = dihydroxyacetone phosphate + NADH + H(+) [RHEA:11092]
  sn-glycerol 3-phosphate + NADP(+) = dihydroxyacetone phosphate + NADPH + H(+) [RHEA:11096]

Pathway: glycerophospholipid metabolism (membrane lipid metabolism) in Streptomyces cellostaticus.
